RNA processing > organelle machinery > RNA modification > C-to-U RNA editing > PPR-type RNA editing factor activities > RNA editing factor (PPME)
Triticum turgidum, MapMan bin assignment (PLAZA 5.0)

Identifier: 16.11.3.3.4.58
Parent bin: RNA processing > organelle machinery > RNA modification > C-to-U RNA editing > PPR-type RNA editing factor activities

Genes assigned to this bin (2):
- TRITD2Av1G029770
- TRITD2Bv1G039060
